Organism: Mus musculus (translated from human by orthology)

Regulation collected from pathway and interaction resources:
E2f1 (Transcription factor E2F1) activates [this gene product] [ACSN, SPIKE, Wang; PMID 12909625, 18319725]
E2f4 (Transcription factor E2F4) activates [this gene product] [ACSN, SPIKE; PMID 12909625, 18319725]
E2f6 (Transcription factor E2F6) inhibits [this gene product] [ACSN, SPIKE, Wang; PMID 12909625, 18319725]
Signalling regulators without a cited paper, each activates [this gene product]: Mapk1 [Wang]
Signalling regulators without a cited paper, each inhibits [this gene product]: Tfdp1, Tfdp2 [Wang]
Ar (Androgen receptor) regulates transcription of [this gene product] [HTRIdb; PMID 20610535]
E2f6 (Transcription factor E2F6) represses transcription of [this gene product] [ARACNe-GTEx, DoRothEA-A, ENCODE-proximal, ExTRI, GEREDB, HTRI, HTRIdb, NTNU.Curated, TFactS, DoRothEA confidence A; PMID 12909625]
Foxp3 (Forkhead box protein P3) regulates transcription of [this gene product] [HTRIdb; PMID 20554955]
Myc (Myc proto-oncogene protein) induces transcription of [this gene product] [DoRothEA-A, HTRI, HTRIdb, RegNetwork, TRED, DoRothEA confidence A; PMID 12747840]
Binding partners, no direction known: Aebp2 [HINT, HPRD; PMID 15225548, 29134516, 29348366, 29499137, 33479123, 33514705, 33961781, 37733873]; Asf1b [HINT, IntAct, SPIKE; PMID 17353931, 33961781, 17145710]; Bptf [HINT, SPIKE; PMID 14609955, 33961781, 35271311]; Brca1 [HPRD, SPIKE; PMID 10220405, 16713569]; Brms1l [HINT, HPRD; PMID 33961781, 35271311, 15451426]; Chaf1b [HINT, HPRD; PMID 33961781, 37616371, 9614144]; Crebbp [HPRD, Lit-BM-17, SPIKE; PMID 10866654, 16713569]; Ctbp1 [HINT, Wang; PMID 31041561, 35271311]; Dhx30 [HPRD, SPIKE; PMID 17255935]; Ezh2 [HINT, InnateDB; PMID 21123648, 29348366, 33479123, 33961781, 35271311, 37733873, 24457600]; H4c1; H4c2; H4c3; H4c4; H4c6; H4c8; H4c9; H4c11; H4c12; Hist1h4m; H4c14; H4c16 [BioGRID, HINT, HPRD; PMID 8858152, 24920672, 37616371, 12628926]; Hat1 [HINT, IntAct; PMID 33961781, 25416956]; Hdac1 [HINT, HPRD, IntAct, SPIKE, Wang; PMID 10220385, 10734134, 11470869, 19703393, 21258344, 23752268, 33961781, 35271311, 9150135, 11302704, 12091390, 12943729, 15451426, 16713569]; Hdac2 [HINT, HPRD, SPIKE, Wang; PMID 21258344, 33961781, 35271311, 11302704, 12091390, 12943729, 15451426, 16713569]; Hdac3 [HPRD, SPIKE; PMID 11470869, 11777905, 16189514]; Hdac4 [HPRD, MPPI; PMID 10220385]; Ing1 [HPRD, SPIKE; PMID 15451426, 16713569]; Mbd2 [HINT, HPRD; PMID 25753662, 33961781, 10471499]; Mbd3 [HINT, HPRD, Lit-BM-17; PMID 10444591, 25123934, 33961781, 35271311, 21670149, 27705803]; Mbd3l2 [HINT, InnateDB; PMID 15701600, 33961781]; Mecom [HINT, InnateDB, IntAct; PMID 30462309, 23858473]; Mta1 [HINT, HPRD, HuRI, IntAct, Lit-BM-17, SPIKE; PMID 24920672, 27098840, 33022847, 33264408, 33961781, 35271311, 12920132, 25416956, 32296183, 18067919, 21670149, 26186194, 27705803, 16189514]; Mta2 [HINT, HPRD; PMID 19703393, 28179136, 33961781, 35271311, 14645126]; Nr2e3 [HPRD, SPIKE; PMID 17255935]; Phf6 [HINT, Lit-BM-17; PMID 25601084, 22720776]; Prdm16 [HINT, IntAct; PMID 30462309]; Rb1 [HINT, HPRD, SPIKE, Wang; PMID 10734134, 7503932, 8350924, 16189514]; Rbbp7 [HINT, HPRD, SPIKE, Wang; PMID 17255935, 33961781, 35271311, 15451426]; Rpn1 [HPRD, SPIKE; PMID 16169070, 16713569]; Sap30 [HINT, HPRD, SPIKE, Wang; PMID 33961781, 35271311, 9651585, 15451426, 16713569]
Binding partners, no direction known: Sin3a [HINT, HPRD, Wang; PMID 21258344, 33961781, 9651585, 12943729, 15451426, 9150135]; Sp1 [HPRD, SPIKE; PMID 12091390, 12943729, 16713569]; Spen [HPRD, SPIKE; PMID 11331609, 16713569]; Suv39h1 [HPRD, SPIKE; PMID 11788710, 16189514]; Xrcc6 [HPRD, SPIKE; PMID 16169070]; Zfpm1 [HINT, IntAct, Lit-BM-17; PMID 21047798, 33961781]

Target: Rbbp4
Identifier: Q60972
Protein name: Histone-binding protein RBBP4